Organism: Marinobacterium lutimaris. Proteins placed by automatic annotation (unreviewed entries).

Sub-pathway: prephenate from chorismate
Step 1 of 1: chorismate mutase (EC 5.4.99.5); prephenate dehydratase (EC 4.2.1.51). Genes: SAMN05444390_103425 (A0A1H6CEI2)
  chorismate = prephenate [RHEA:13897]
  prephenate + H(+) = 3-phenylpyruvate + CO2 + H2O [RHEA:21648]

Pathway: prephenate biosynthesis (metabolic intermediate biosynthesis) in Marinobacterium lutimaris.
